Homologous recombination - Rickettsia asembonensis
KEGG pathway rase03440
Organism: Rickettsia asembonensis (Prokaryotes > Bacteria > Alphaproteobacteria > Rickettsia)
Genes are placed on KEGG's reference pathway by orthology. The organism may not use every step.
Only part of this genome's gene assignments is listed here.
Class: Genetic Information Processing > Replication and repair

Genes:
  PG979_000713: Crossover junction endodeoxyribonuclease RuvC [K01159; EC 3.1.21.10]
  PG979_000341: DNA polymerase III subunit alpha [K02337; EC 2.7.7.7]
  PG979_001389: DNA repair protein RecO [K03584]
  PG979_001181: hypothetical protein [K16899; EC 5.6.2.4, 3.1.-.-]
